One subsystem of EMBL GEMs Pantoea septica LMG 5345, a genome-scale metabolic model of Pantoea septica LMG 5345: 4 reactions and 4 genes.
The model file names no subsystems; reactions are grouped by the subsystem or pathway that their identifiers have in BiGG, VMH, KEGG or MetaCyc, so a group may be only a fragment of its pathway.

1. Benzoylsuccinyl-CoA thiolase
   CoA + 4 H+ + O-Succinylbenzoyl-CoA <=> Succinyl-CoA + Benzoyl-CoA  (cytosol)

2. Succinyl:benzoate CoA transferase
   4 H+ + Succinyl-CoA + Benzoate <=> Succinate + Benzoyl-CoA  (cytosol)
   Genes: WP_084885974.1

3. Succinyl:4-hydroxybenzoate CoA transferase
   4-Hydroxybenzoate + Succinyl-CoA <=> Succinate + 4 hydroxybenoyl CoA  (cytosol)
   Genes: WP_084885974.1

4. 4-hydroxybenzoylCoA reducatse
   6 H+ + 4 hydroxybenoyl CoA + Ferredoxin (reduced form 4:2) => H2O + Benzoyl-CoA + Ferredoxin (oxidized form 4:2)  (cytosol)
   Genes: FX113_RS19885 and WP_084886402.1 and WP_084886406.1

Genes: FX113_RS19885, WP_084886402.1, WP_084886406.1, WP_084885974.1

Subsystem: Aromatic Compound degradation